Dimethylallyl diphosphate biosynthesis in Zymoseptoria tritici ST99CH_3D7

Class: Isoprenoid biosynthesis. Proteins placed by automatic annotation (unreviewed entries).

Sub-pathway: dimethylallyl diphosphate from isopentenyl diphosphate
Step 1 of 1: isopentenyl-diphosphate Delta-isomerase (EC 5.3.3.2). Genes: ZT3D7_G9269 (A0A1X7S393)
  isopentenyl diphosphate = dimethylallyl diphosphate [RHEA:23284]
